# Chloroalkane and chloroalkene degradation - Segatella bryantii
KEGG pathway pby00625
Organism: Segatella bryantii (Prokaryotes > Bacteria > Bacteroidota > Segatella)
Projected from a reference pathway through KEGG orthologs, so not all of it need apply to this organism.
Only part of this genome's gene assignments is listed here.
Class: Metabolism > Xenobiotics biodegradation and metabolism

[Reactions]
  Acetylene => Ethylene. Acetylene + Reduced ferredoxin + 2 H+ + ATP + H2O <=> Ethylene + Oxidized ferredoxin + ADP + Orthophosphate (R05496, EC 1.18.6.1). Catalysed by nitrogenase molybdenum-iron protein alpha chain: L6471_03755; nitrogenase iron protein NifH: nifH (L6471_03760); nitrogenase molybdenum-iron protein beta chain: L6471_03750.
